cyanidin 3,7-diglucoside polyacylation biosynthesis

Organism: Beta vulgaris subsp. vulgaris
Source: SugarbeetCyc enzyme list, placed on PMN pathways by enzyme name (computationally predicted pathway/genome database)

Identifier: PWY-7464
Pathway class: Anthocyanin Biosynthesis
Linked pathways: cyanidin 3,7-di-O-β-D-glucoside -> cyanidin diglucoside biosynthesis (acyl-glucose dependent)
Expected taxonomic range: Magnoliopsida
Expected taxonomic range: Magnoliopsida
References: PMID 19554240, 7763601, 20971893, 22673029, 24179131

Summary (from the reference record of this pathway):
The occurrence of 7-polyacylated anthocyanins as the main pigments inducing blue color(s) in flowers has been reported from various plant families [PMID 19554240]. Many of them are delphinidin derivatives which have been found in the Campanulaceae family, for instance violdelphin (see violdelphin biosynthesis) [PMID 7763601]. The formation of this pigment, i.e. violdelphin is different from the anthocyanin 3,5-glucoside derivatives, for instance found in the Gentianaceae family (see gentiodelphin biosynthesis) where gentiodelphin fulfills the same function as violdelphin in conferring blue flower colors to this species. The formation of 7-polyacylated cyanidins (this pathway) has its beginning with cyanidin 3,7-di-O-β-D-glucoside which has been formed as a crucial compound before [PMID 20971893, 22673029] (see cyanidin diglucoside biosynthesis (acyl-glucose dependent)). The progression of the cyanidin 3,7-diglucoside polyacylation biosynthesis has been elucidated by enzymes isolated from sepals of Delphinium grandiflorum assayed with cyanidin 3,7-diglucoside derivative intermediates deduced from the delphinidin 3-rutinoside 7-diglucosides of the violdelphin biosynthesis. The noteworthiness of this pathway is the utilization of one acyl-glucose donor, i.e. 1-O-4-hydroxybenzoyl-β-D-glucose by both glucosyltransferases and acetyltransferases which further furnish the cyanidin 7-O-side chain. The donor provides both glucosyl- and p-hydroxybenzoyl groups and in doing so serves as a zwitter donor in the cyanidin 3,7-diglucoside polyacylation biosynthesis [PMID 24179131]. The two acylation steps in the pathway, i.e. the conversion of cyanidin 3,7-di-O-β-D-glucoside to cyanidin 3-O-glucoside-7-O-(6-O-(p-hydroxybenzoyl)-glucoside) and cyanidin 3-O-glucoside-7-O-(6-O-(4-O-(glucosyl)-oxybenzoyl)-glucoside) to cyanidin 3-O-glucoside-7-O-(6-O-(4-O-(6-O-(p-hydroxybenzoyl)-glucosyl)-oxybenzoyl)-glucoside) have been demonstrated in crude extracts from sepals of Delphinium grandiflorum. Although the cDNA (SCPL2) for the acyl-glucose dependent anthocyanin glucoside(s) acyltransferase was obtained the expression in an recombinant organism failed but its molecular function could be confirmed in vivo in white Delphinium varieties where the gene was absent [PMID 24179131]. Two cDNA's encoding for the acyl-glucose dependent anthocyanin 7-O-(6-O-(p-hydroxybenzoyl)-glucoside) glucosyltransferase catalyzing the conversion of cyanidin 3-O-glucoside-7-O-(6-O-(p-hydroxybenzoyl)-glucoside) to cyanidin 3-O-glucoside-7-O-(6-O-(4-O-(glucosyl)-oxybenzoyl)-glucoside) were also isolated, expressed in E. coli and biochemically identified. Both, glucosyltransferase and acyltransferase were localized to the vacuole which coincides with the localization of violdelphin [PMID 24179131] and the occurrence of other enzymes of the pathway [PMID 20971893, 22673029].

Reactions in order:
1. cyanidin 3,7-di-O-β-D-glucoside + 1-O-4-hydroxybenzoyl-β-D-glucose => cyanidin 3-O-glucoside-7-O-(6-O-(p-hydroxybenzoyl)-glucoside) + D-glucopyranose (EC 2.3.1.-; RXN-15372)
   enzyme: cyanidin 3,7-diglucoside acyltransferase, encoded by BV8_181870_UTIM, BV9_222780_YEKS, BV1_018330_ARTN, BV3_069800_SWIP, BV3_069840_DZDT, BV6_148390_ZCNW
2. cyanidin 3-O-glucoside-7-O-(6-O-(p-hydroxybenzoyl)-glucoside) + 1-O-4-hydroxybenzoyl-β-D-glucose => cyanidin 3-O-glucoside-7-O-(6-O-(4-O-(glucosyl)-oxybenzoyl)-glucoside) + 4-hydroxybenzoate + H+ (EC 2.4.1.-; RXN-15373)
   no enzyme is linked to this step in the database
3. cyanidin 3-O-glucoside-7-O-(6-O-(4-O-(glucosyl)-oxybenzoyl)-glucoside) + 1-O-4-hydroxybenzoyl-β-D-glucose => cyanidin 3-O-glucoside-7-O-(6-O-(4-O-(6-O-(p-hydroxybenzoyl)-glucosyl)-oxybenzoyl)-glucoside) + D-glucopyranose (EC 2.3.1.-; RXN-15374)
   enzyme: cyanidin 3-O-glucoside-7-O-(6-O-(4-O-(glucosyl)-oxybenzoyl)-glucoside) acyltransferase, encoded by BV8_181870_UTIM, BV9_222780_YEKS, BV1_018330_ARTN, BV3_069800_SWIP, BV3_069840_DZDT, BV6_148390_ZCNW

Genes (6): BV8_181870_UTIM, BV9_222780_YEKS, BV1_018330_ARTN, BV3_069800_SWIP, BV3_069840_DZDT, BV6_148390_ZCNW
